Vitamin B6 metabolism in Puccinia graminis f. sp. tritici (strain CRL 75-36-700-3 / race SCCL)
Subsystem of Path2Models BMID000000142840, a genome-scale metabolic model of Puccinia graminis f. sp. tritici (strain CRL 75-36-700-3 / race SCCL). It holds 8 reactions and 5 genes.
The model assigns no subsystems; reactions are grouped by the KEGG pathway of their KEGG reaction, so a group may be only a fragment of its pathway. Arrows are two-way because the pipeline did not curate directions.

- H2O + dioxygen + pyridoxaminium(1+) ⇌ NH4(+) + hydrogen peroxide + pyridoxal in the intracellular. Pyridoxamine:oxygen oxidoreductase (deaminating) (EC 1.4.3.5), encoded by PGTG_13591. KEGG R01710.
- H2O + pyridoxamine 5'-phosphate(1-) + dioxygen ⇌ NH4(+) + pyridoxal 5'-phosphate + hydrogen peroxide in the intracellular. Pyridoxamine-5'-phosphate:oxygen oxidoreductase (deaminating) (EC 1.4.3.5), encoded by PGTG_13591. KEGG R00277.
- H(+) + pyridoxal 5'-phosphate + 3 H2O + L-glutamate + phosphate ⇌ D-ribulose 5-phosphate(2-) + L-glutamine zwitterion + D-glyceraldehyde 3-phosphate in the intracellular. Pyridoxal 5-phosphate synthase (EC 4.3.3.6), encoded by PGTG_15569 or PGTG_15084. KEGG R07456.
- dioxygen + pyridoxine 5'-phosphate(2-) ⇌ pyridoxal 5'-phosphate + hydrogen peroxide in the intracellular. Pyridoxine 5-phosphate:oxygen oxidoreductase (EC 1.4.3.5), encoded by PGTG_13591. KEGG R00278.
- dioxygen + pyridoxine ⇌ hydrogen peroxide + pyridoxal in the intracellular. Pyridoxine:oxygen oxidoreductase (deaminating) (EC 1.1.3.12, 1.4.3.5), encoded by PGTG_13591. KEGG R01711.
- H(+) + pyridoxal + NADPH ⇌ pyridoxine + NADP(+) in the intracellular. Pyridoxine:NADP+ 4-oxidoreductase (EC 1.1.1.65), encoded by PGTG_13591. KEGG R01708.
- H2O + 4-(phosphonooxy)-L-threonine ⇌ 4-hydroxy-L-threonine + phosphate in the intracellular. O-Phospho-4-hydroxy-L-threonine phospho-lyase (adding water) (EC 4.2.3.1), encoded by PGTG_02636. KEGG R05086.
- 2-oxoglutarate + 4-(phosphonooxy)-L-threonine ⇌ (R)-3-hydroxy-2-oxo-4-(phosphonatoooxy)butanoate + L-glutamate in the intracellular. O-Phospho-4-hydroxy-L-threonine:2-oxoglutarate aminotransferase (EC 2.6.1.52), encoded by PGTG_04988. KEGG R05085.